L-methionine biosynthesis via de novo pathway in Bifidobacterium canis

Class: Amino-acid biosynthesis. Proteins placed by automatic annotation (unreviewed entries).

Sub-pathway: L-homoserine from L-aspartate
Step 1 of 3: aspartate kinase (EC 2.7.2.4). Genes: GSD1FS_0798 (A0A7K1J493), GSD1FS_0799 (A0A7K1J4A5)
  L-aspartate + ATP = 4-phospho-L-aspartate + ADP [RHEA:23776]
Step 2 of 3: aspartate-semialdehyde dehydrogenase (EC 1.2.1.11). Genes: asd (GSD1FS_0800, A0A7K1J4U6)
  L-aspartate 4-semialdehyde + phosphate + NADP(+) = 4-phospho-L-aspartate + NADPH + H(+) [RHEA:24284]
Step 3 of 3: homoserine dehydrogenase (EC 1.1.1.3). Genes: GSD1FS_1395 (A0A7K1J5V4)
  L-homoserine + NAD(+) = L-aspartate 4-semialdehyde + NADH + H(+) [RHEA:15757]
  L-homoserine + NADP(+) = L-aspartate 4-semialdehyde + NADPH + H(+) [RHEA:15761]

Sub-pathway: L-methionine from L-homocysteine (MetE route)
Step 1 of 1: 5-methyltetrahydropteroyltriglutamate--homocysteine S-methyltransferase (EC 2.1.1.14). Genes: metE (GSD1FS_0420, A0A7K1J373)
  5-methyltetrahydropteroyltri-L-glutamate + L-homocysteine = tetrahydropteroyltri-L-glutamate + L-methionine [RHEA:21196]

Sub-pathway: O-acetyl-L-homoserine from L-homoserine
Step 1 of 1: homoserine O-acetyltransferase (EC 2.3.1.31). Genes: metAA (GSD1FS_1420, A0A7K1J6A7)
  L-homoserine + acetyl-CoA = O-acetyl-L-homoserine + CoA [RHEA:13701]
